One subsystem of 1307443.5 (emmamglass/PATHGENN), a genome-scale metabolic model of Fusobacterium hwasookii ChDC F206: 5 reactions and 4 genes.
The model file names no subsystems; reactions are grouped by the subsystem or pathway that their identifiers have in BiGG, VMH, KEGG or MetaCyc, so a group may be only a fragment of its pathway.
Gene identifiers with a prefix, such as fhw:RN87_10200, appear to be sequence matches in KEGG and can belong to other species.

- 6-Methylmercaptopurine + PRPP ⇌ 6-Methylthioinosine-5'-monophosphate + PPi + H+ in the cytosol. 6-Methylthiopurine 5'-Monophosphate Ribonucleotide:Diphosphate Phospho-D-Ribosyltransferase (EC 2.4.2.8), encoded by fhw:RN87_10200.
- Mercaptopurine + PRPP ⇌ 6-Thioinosine 5'-monophosphate + PPi + H+ in the cytosol. 6-Thioinosine 5'-Monophosphate:Diphosphate Phospho-D-Ribosyltransferase (EC 2.4.2.8), encoded by fhw:RN87_10200.
- H2O + NAD + 6-Thioinosine 5'-monophosphate ⇌ 6-Thioxanthine 5'-monophosphate + NADH + H+ in the cytosol. 6-thioinosine 5'-monophosphate:NAD+ oxidoreductase (EC 1.1.1.205), encoded by fhw:RN87_09465.
- H2O + ATP + L-Glutamine + 6-Thioxanthine 5'-monophosphate ⇌ 6-Thioguanosine monophosphate + PPi + AMP + L-Glutamate + 3 H+ in the cytosol. 6-Thioxanthine 5'-Monophosphate:L-Glutamine Amido-Ligase (Amp-Forming) (EC 6.3.5.2), encoded by lsz:JCM16776_0247 or fhw:RN87_04575.
- Thioguanine + PRPP ⇌ 6-Thioguanosine monophosphate + PPi + H+ in the cytosol. 6-Thioguanosine Monophosphate:Diphosphate Phospho-D-Ribosyltransferase (EC 2.4.2.8), encoded by fhw:RN87_10200.

Subsystem: Drug metabolism - other enzymes